# Histidine metabolism - Mycetocola spongiae
KEGG pathway mspo00340
Organism: Mycetocola spongiae (Prokaryotes > Bacteria > Actinomycetota > Mycetocola)
The steps and any description are KEGG's general ones. This genome's genes are matched to them by orthology.
Class: Metabolism > Amino acid metabolism

Histidine biosynthesis, PRPP => histidine (module M00026, complete in this genome):
1. 5-Phospho-alpha-D-ribose 1-diphosphate <=> 1-(5-Phospho-D-ribosyl)-ATP. 1-(5-Phospho-D-ribosyl)-ATP + Diphosphate <=> ATP + 5-Phospho-alpha-D-ribose 1-diphosphate (R01071, EC 2.4.2.17). Catalysed by ATP phosphoribosyltransferase: hisG (KXZ72_02650).
2. 1-(5-Phospho-D-ribosyl)-ATP => Phosphoribosyl-AMP. 1-(5-Phospho-D-ribosyl)-ATP + H2O <=> Phosphoribosyl-AMP + Diphosphate (R04035, EC 3.6.1.31). Catalysed by phosphoribosyl-ATP pyrophosphohydrolase: KXZ72_02645.
3. Phosphoribosyl-AMP => 5-(5-Phospho-D-ribosylaminoformimino)-1-(5-phosphoribosyl)-imidazole-4-carboxamide. Phosphoribosyl-AMP + H2O <=> 5-(5-Phospho-D-ribosylaminoformimino)-1-(5-phosphoribosyl)-imidazole-4-carboxamide (R04037, EC 3.5.4.19). Catalysed by phosphoribosyl-AMP cyclohydrolase: hisI (KXZ72_02660).
4. 5-(5-Phospho-D-ribosylaminoformimino)-1-(5-phosphoribosyl)-imidazole-4-carboxamide <=> N-(5'-Phospho-D-1'-ribulosylformimino)-5-amino-1-(5''-phospho-D-ribosyl)-4-imidazolecarboxamide (R04640, EC 5.3.1.16). Catalysed by phosphoribosyl isomerase A: priA (KXZ72_04645).
5. N-(5'-Phospho-D-1'-ribulosylformimino)-5-amino-1-(5''-phospho-D-ribosyl)-4-imidazolecarboxamide => D-erythro-1-(Imidazol-4-yl)glycerol 3-phosphate. N-(5'-Phospho-D-1'-ribulosylformimino)-5-amino-1-(5''-phospho-D-ribosyl)-4-imidazolecarboxamide + L-Glutamine <=> D-erythro-1-(Imidazol-4-yl)glycerol 3-phosphate + 1-(5'-Phosphoribosyl)-5-amino-4-imidazolecarboxamide + L-Glutamate (R04558, EC 4.3.2.10). Catalysed by imidazole glycerol-phosphate synthase subunit HisF: hisF (KXZ72_02655); imidazole glycerol-phosphate synthase subunit HisH: hisH (KXZ72_04650).
6. D-erythro-1-(Imidazol-4-yl)glycerol 3-phosphate => 3-(Imidazol-4-yl)-2-oxopropyl phosphate. D-erythro-1-(Imidazol-4-yl)glycerol 3-phosphate <=> 3-(Imidazol-4-yl)-2-oxopropyl phosphate + H2O (R03457, EC 4.2.1.19). Catalysed by imidazoleglycerol-phosphate dehydratase: hisB (KXZ72_04655).
7. 3-(Imidazol-4-yl)-2-oxopropyl phosphate <=> L-Histidinol phosphate. L-Histidinol phosphate + 2-Oxoglutarate <=> 3-(Imidazol-4-yl)-2-oxopropyl phosphate + L-Glutamate (R03243, EC 2.6.1.9). Catalysed by histidinol-phosphate aminotransferase: KXZ72_04660, KXZ72_09930.
8. L-Histidinol phosphate => L-Histidinol. L-Histidinol phosphate + H2O <=> L-Histidinol + Orthophosphate (R03013, EC 3.1.3.15). Catalysed by histidinol-phosphatase: KXZ72_04940, KXZ72_14420.
9. L-Histidinol => L-Histidinal. L-Histidinol + NAD+ <=> L-Histidinal + NADH + H+ (R03012, EC 1.1.1.23). Catalysed by histidinol dehydrogenase: hisD (KXZ72_03595).
10. L-Histidinal => L-Histidine. L-Histidinal + H2O + NAD+ <=> L-Histidine + NADH + H+ (R01163, EC 1.1.1.23). Catalysed by histidinol dehydrogenase: hisD.

Histidine degradation, histidine => N-formiminoglutamate => glutamate (module M00045, complete in this genome):
1. L-Histidine => Urocanate. L-Histidine <=> Urocanate + Ammonia (R01168, EC 4.3.1.3). Catalysed by histidine ammonia-lyase: hutH (KXZ72_02210).
2. Urocanate => 4-Imidazolone-5-propanoate. 4-Imidazolone-5-propanoate <=> Urocanate + H2O (R02914, EC 4.2.1.49). Catalysed by urocanate hydratase: KXZ72_02215.
3. 4-Imidazolone-5-propanoate => N-Formimino-L-glutamate. 4-Imidazolone-5-propanoate + H2O <=> N-Formimino-L-glutamate (R02288, EC 3.5.2.7). Catalysed by imidazolonepropionase: hutI (KXZ72_02225).
4. N-Formimino-L-glutamate => N-Formyl-L-glutamate. Reaction R02286. No gene is listed for this step.
5. N-Formyl-L-glutamate => L-Glutamate. Reaction R00525. No gene is listed for this step.
* Alternative to steps 4-5: N-Formimino-L-glutamate => L-Glutamate. N-Formimino-L-glutamate + H2O <=> L-Glutamate + Formamide (R02285, EC 3.5.3.8). Catalysed by formiminoglutamase: KXZ72_02205.

Further reactions:
* Imidazole-4-acetaldehyde => Imidazole-4-acetate. Imidazole-4-acetaldehyde + NAD+ + H2O <=> Imidazole-4-acetate + NADH + H+ (R04065, EC 1.2.1.3). Catalysed by aldehyde dehydrogenase (NAD+): KXZ72_13655.
* N-Methylhistamine => Methylimidazole acetaldehyde. N-Methylhistamine + H2O + Oxygen <=> Methylimidazole acetaldehyde + Ammonia + Hydrogen peroxide (R04674, EC 1.4.3.4). Catalysed by monoamine oxidase: KXZ72_04685.

Modules complete in this genome:
* Histidine biosynthesis, PRPP => histidine (M00026)
* Histidine degradation, histidine => N-formiminoglutamate => glutamate (M00045)
